S-adenosylmethioninamine biosynthesis in Rhodovulum steppense

Class: Amine and polyamine biosynthesis. Proteins placed by automatic annotation (unreviewed entries).

Sub-pathway: S-adenosylmethioninamine from S-adenosyl-L-methionine
Step 1 of 1: adenosylmethionine decarboxylase (EC 4.1.1.50). Genes: speH (EV216_12646, A0A4R1YLR3)
  S-adenosyl-L-methionine + H(+) = S-adenosyl 3-(methylsulfanyl)propylamine + CO2 [RHEA:15981]
